Organism: Lonicera japonica
Source: MapMan bin assignment (PLAZA 5.0)

Genes assigned to this bin (1):
- Lj7A490T61

MapMan bin: Multi-process regulation > calcium-dependent signalling > SnRK2-interacting calcium sensor activities > SCSsister-clade calcium sensor
Identifier: 27.7.3.2
Parent bin: Multi-process regulation > calcium-dependent signalling > SnRK2-interacting calcium sensor activities
